16bestgem Heterosigma akashiwo: chorismate biosynthesis from 3-dehydroquinate
Organism: Heterosigma akashiwo
5 reactions and 10 genes.

1. 3-Dehydroquinate hydro-lyase
   3-dehydroquinate <-> H2O + 3-dehydroshikimate  (cytosol)
   Genes: (H_akashiwo_Contig524_8_1) or (H_akashiwo_Contig710_17_1 and H_akashiwo_Contig710_16_1 and H_akashiwo_Contig710_18_1) or (H_akashiwo_Contig524_9_1)

2. Shikimate:NADP+ 5-oxidoreductase
   H+ + 3-dehydroshikimate + NADPH -> shikimate + NADP+  (cytosol)
   Genes: H_akashiwo_Contig710_17_1 and H_akashiwo_Contig710_16_1 and H_akashiwo_Contig710_18_1

3. ATP:shikimate 3-phosphotransferase
   shikimate + ATP -> H+ + shikimate 3-phosphate + ADP  (cytosol)
   Genes: H_akashiwo_Contig710_17_1 and H_akashiwo_Contig710_16_1 and H_akashiwo_Contig710_18_1

4. Phosphoenolpyruvate:3-phosphoshikimate
   shikimate 3-phosphate + phosphoenolpyruvate <-> phosphate + 5-enolpyruvoyl-shikimate 3-phosphate  (cytosol)
   Genes: (H_akashiwo_Contig710_17_1 and H_akashiwo_Contig710_16_1 and H_akashiwo_Contig710_18_1) or (H_akashiwo_Contig332_12_1 and H_akashiwo_Contig252_10_1)

5. 5-O-(1-Carboxyvinyl)-3-phosphoshikimate phosphate-lyase
   5-enolpyruvoyl-shikimate 3-phosphate -> phosphate + chorismate  (cytosol)
   Genes: H_akashiwo_Contig782_5_1 and H_akashiwo_Contig579_4_1 and H_akashiwo_Contig782_6_1